Polyprenyl Metabolism in Gordonia hydrophobica NBRC 16057
Subsystem of EMBL GEMs Gordonia hydrophobica NBRC 16057, a genome-scale metabolic model of Gordonia hydrophobica NBRC 16057. It holds 4 reactions and 1 gene.
The model file names no subsystems; reactions are grouped by the subsystem or pathway that their identifiers have in BiGG, VMH, KEGG or MetaCyc, so a group may be only a fragment of its pathway.

1. DCPDPS
   Farnesyl diphosphate + 7 Isopentenyl diphosphate → 7 Diphosphate + (E,E,E,E,E,E,E,Z,Z) Decaprenyl diphosphate  (cytosol)

2. UDPDPS2
   Isopentenyl diphosphate + (E,E,E,E,E,E,E,Z,Z) Decaprenyl diphosphate → Diphosphate + Undecaprenyl diphosphate  (cytosol)
   Genes: WP_066162254.1

3. Decaprenyl synthase (DPPS), EC 2.5.1.91
   Farnesyl diphosphate + 7 Isopentenyl diphosphate → 7 Diphosphate + All trans Decaprenyl diphosphate  (cytosol)

4. Undecaprenyl-diphosphate synthase (UDPDPS)
   Isopentenyl diphosphate + All trans Decaprenyl diphosphate → Diphosphate + Undecaprenyl diphosphate  (cytosol)
   Genes: WP_066162254.1